# Co-factor and vitamine metabolism > ubiquinone > hexaprenyldihydroxybenzoate methyltransferase

Organism: Eucalyptus grandis
Source: MapMan bin assignment (MapMan 3, Phytozome 201)

Genes assigned to this bin (1):
- XM_030625730.1

Identifier: 18.8.1
Parent bin: Co-factor and vitamine metabolism > ubiquinone
